L-phenylalanine biosynthesis in Rariglobus hedericola

Class: Amino-acid biosynthesis. Proteins placed by automatic annotation (unreviewed entries).

Sub-pathway: phenylpyruvate from prephenate
Step 1 of 1: prephenate dehydratase (EC 4.2.1.51); chorismate mutase (EC 5.4.99.5). Genes: pheA (FPL22_01020, A0A556QMR7)
  prephenate + H(+) = 3-phenylpyruvate + CO2 + H2O [RHEA:21648]
  chorismate = prephenate [RHEA:13897]
